# Glycerolipid metabolism - Rhodothermus marinus DSM 4252
KEGG pathway rmr00561
Organism: Rhodothermus marinus DSM 4252 (Prokaryotes > Bacteria > Rhodothermota > Rhodothermus)
The steps and any description are KEGG's general ones. This genome's genes are matched to them by orthology.
Class: Metabolism > Lipid metabolism

Acylglycerol degradation (module M00098, partly present):
1. Triacylglycerol => 1,2-Diacyl-sn-glycerol. Triacylglycerol + H2O <=> 1,2-Diacyl-sn-glycerol + Fatty acid (R02250, EC 3.1.1.3). Catalysed by triacylglycerol lipase: Rmar_1184.
2. 1,2-Diacyl-sn-glycerol => 1-Acylglycerol. 1,2-Diacyl-sn-glycerol + H2O <=> 1-Acylglycerol + Fatty acid (R02687, EC 3.1.1.3). Catalysed by triacylglycerol lipase: Rmar_1184.
3. 1-Acylglycerol => Glycerol. Reaction R01351. No gene is listed for this step.

Further reactions:
  1-Acyl-sn-glycerol 3-phosphate => Phosphatidate. Phosphatidate + CoA <=> 1-Acyl-sn-glycerol 3-phosphate + Acyl-CoA (R02241, EC 2.3.1.51). Catalysed by 1-acyl-sn-glycerol-3-phosphate acyltransferase: Rmar_0569.
  Acyl phosphate + sn-Glycerol 3-phosphate => 1-Acyl-sn-glycerol 3-phosphate. Acyl phosphate + sn-Glycerol 3-phosphate <=> 1-Acyl-sn-glycerol 3-phosphate + Orthophosphate (R12241, EC 2.3.1.275). Catalysed by acyl phosphate:glycerol-3-phosphate acyltransferase: Rmar_1269.
  Digalactosyl-diacylglycerol => 1,2-Diacyl-3-beta-D-galactosyl-sn-glycerol. Digalactosyl-diacylglycerol + H2O <=> 1,2-Diacyl-3-beta-D-galactosyl-sn-glycerol + D-Galactose (R04470, EC 3.2.1.22). Catalysed by alpha-galactosidase: Rmar_2597.
  D-Glyceraldehyde <=> D-Glycerate. D-Glyceraldehyde + NAD+ + H2O <=> D-Glycerate + NADH + H+ (R01752, EC 1.2.1.3). Catalysed by aldehyde dehydrogenase (NAD+): Rmar_0821.
  D-Glycerate => 2-Phospho-D-glycerate. D-Glycerate + ATP <=> 2-Phospho-D-glycerate + ADP (R08572, EC 2.7.1.165). Catalysed by glycerate 2-kinase: Rmar_0944.
  Acyl-[acyl-carrier protein] => Acyl phosphate. Acyl-[acyl-carrier protein] + Orthophosphate <=> Acyl phosphate + Acyl-carrier protein (R12240, EC 2.3.1.274). Catalysed by phosphate acyltransferase: Rmar_2804.

Compounds on the reference map, across all species:
UDP-glucose; Acyl-CoA; sn-Glycerol 3-phosphate; D-Glucose 1-phosphate; Glycerone phosphate; Glycerol; Fatty acid; Acyl-[acyl-carrier protein]; Glycerone; 3-Phospho-D-glycerate; D-Glycerate; Phosphatidate; Triacylglycerol; D-Glyceraldehyde; 2-Phospho-D-glycerate; 1,2-Diacyl-sn-glycerol; 1-Acyl-sn-glycerol 3-phosphate; 3-Hydroxypropanal; 1-Acylglycerol; Acyl phosphate; Propane-1,3-diol; 1,2-Diacyl-3-beta-D-galactosyl-sn-glycerol; 3-D-Glucosyl-1,2-diacylglycerol; 2-Acyl-3-O-(beta-D-galactosyl)-sn-glycerol; 1,2-Diacyl-3-[3-(alpha-D-N-acetylneuraminyl)-beta-D-galactosyl]-sn-glycerol; 3-beta-D-Galactosyl-sn-glycerol; Digalactosyl-diacylglycerol; Acyl1-monogalactosyl-diacylglycerol; Diglucosyldiacylglycerol; Glycerophosphoglycoglycerolipid; Lipoteichoic acid; 1,2-Diacyl-3-alpha-D-glucosyl-sn-glycerol; alpha-Kojibiosyldiacylglycerol; UDP-6-sulfoquinovose; Sulfoquinovosyldiacylglycerol; Glycerophosphoglycoglycerolipid; Lipoteichoic acid; 1,2-Diacyl-3-O-[beta-D-galactosyl-(1->6)-beta-D-galactosyl]-sn-glycerol

Related pathways:
  Glycolysis / Gluconeogenesis; Fatty acid degradation; Glycerophospholipid metabolism
